L-tryptophan biosynthesis in Calidithermus terrae

Class: Amino-acid biosynthesis. Proteins placed by automatic annotation (unreviewed entries).

Sub-pathway: L-tryptophan from chorismate
Step 1 of 5: anthranilate synthase (EC 4.1.3.27). Genes: trpE (Mterra_01323, A0A399EQG2)
  chorismate + L-glutamine = anthranilate + pyruvate + L-glutamate + H(+) [RHEA:21732]
Step 2 of 5: anthranilate phosphoribosyltransferase (EC 2.4.2.18). Genes: trpD (Mterra_01319, A0A399ETP2)
  N-(5-phospho-beta-D-ribosyl)anthranilate + diphosphate = 5-phospho-alpha-D-ribose 1-diphosphate + anthranilate [RHEA:11768]
Step 3 of 5: phosphoribosylanthranilate isomerase (EC 5.3.1.24). Genes: trpF (Mterra_01744, A0A399EKX6)
  N-(5-phospho-beta-D-ribosyl)anthranilate = 1-(2-carboxyphenylamino)-1-deoxy-D-ribulose 5-phosphate [RHEA:21540]
Step 4 of 5: indole-3-glycerol-phosphate synthase (EC 4.1.1.48). Genes: trpC (Mterra_00520, A0A399F6W3)
  1-(2-carboxyphenylamino)-1-deoxy-D-ribulose 5-phosphate + H(+) = (1S,2R)-1-C-(indol-3-yl)glycerol 3-phosphate + CO2 + H2O [RHEA:23476]
Step 5 of 5: tryptophan synthase (EC 4.2.1.20). Genes: trpA (Mterra_00401, A0A399F3Z6), trpB (Mterra_00402, A0A399F4C2)
  (1S,2R)-1-C-(indol-3-yl)glycerol 3-phosphate + L-serine = D-glyceraldehyde 3-phosphate + L-tryptophan + H2O [RHEA:10532]
